MapMan bin: Coenzyme metabolism > tetrahydrofolate metabolism > folyl-polyglutamate synthetase
Species: Beta vulgaris
Database: MapMan bin assignment (PLAZA 5.0)
Identifier: 7.5.6
Parent bin: Coenzyme metabolism > tetrahydrofolate metabolism

Genes assigned to this bin (2):
- EL10Ac2g04684
- EL10Ac3g07165
